Methylglyoxal degradation in Sinorhizobium terangae

Class: Secondary metabolite metabolism. Proteins placed by automatic annotation (unreviewed entries).

Sub-pathway: (R)-lactate from methylglyoxal
Step 2 of 2: hydroxyacylglutathione hydrolase (EC 3.1.2.6). Genes: gloB (GHK62_24155, A0A6N7LKF7)
  an S-(2-hydroxyacyl)glutathione + H2O = a 2-hydroxy carboxylate + glutathione + H(+) [RHEA:21864]
